A KEGG organism pathway
Organism: Psychrobacter sp. DAB_AL43B (Prokaryotes > Bacteria > other Gammaproteobacteria > Psychrobacter)
Derived from the reference map by orthology, which does not show that the pathway is active here.

Reaction sequence 1
1) UDP => dUDP. dUDP + Thioredoxin disulfide + H2O <=> Thioredoxin + UDP (R02018, EC 1.17.4.1). Catalysed by ribonucleoside-diphosphate reductase alpha chain: nrdA (DABAL43B_1719); ribonucleoside-diphosphate reductase beta chain: nrdB (DABAL43B_1723).
2) dUDP <=> dUTP. ATP + dUDP <=> ADP + dUTP (R02331, EC 2.7.4.6). Catalysed by nucleoside-diphosphate kinase: ndk (DABAL43B_0751).
3) dUTP => dUMP. dUTP + H2O <=> dUMP + Diphosphate (R02100, EC 3.6.1.23). Catalysed by dUTP diphosphatase: dut (DABAL43B_0674).
4) dUMP => dTMP. dUMP + 5,10-Methylenetetrahydrofolate <=> Dihydrofolate + dTMP (R02101, EC 2.1.1.45). Catalysed by thymidylate synthase: thyA1 (DABAL43B_2629), thyA3 (DABAL43B_2791).
5) dTMP => dTDP. ATP + dTMP <=> ADP + dTDP (R02094, EC 2.7.4.9). Catalysed by dTMP kinase: tmk (DABAL43B_0177).
6) dTDP <=> dTTP. ATP + dTDP <=> ADP + dTTP (R02093, EC 2.7.4.6). Catalysed by nucleoside-diphosphate kinase: ndk.

Reaction sequence 2
1) UMP <=> UDP. ATP + UMP <=> ADP + UDP (R00158, EC 2.7.4.22). Catalysed by uridylate kinase: pyrH (DABAL43B_1992).
2) UDP <=> UTP. ATP + UDP <=> ADP + UTP (R00156, EC 2.7.4.6). Catalysed by nucleoside-diphosphate kinase: ndk.
3) UTP => CTP. ATP + UTP + Ammonia <=> ADP + Orthophosphate + CTP (R00571, EC 6.3.4.2). Catalysed by CTP synthase: pyrG (DABAL43B_2156). Alternatively: ATP + UTP + L-Glutamine + H2O <=> ADP + Orthophosphate + CTP + L-Glutamate (R00573, EC 6.3.4.2). Catalysed by CTP synthase: pyrG.
4) CTP <=> CDP. ATP + CDP <=> ADP + CTP (R00570, EC 2.7.4.6). Catalysed by nucleoside-diphosphate kinase: ndk.

Reaction sequence 3
1) ADP => dADP. dADP + Thioredoxin disulfide + H2O <=> Thioredoxin + ADP (R02017, EC 1.17.4.1). Catalysed by ribonucleoside-diphosphate reductase alpha chain: nrdA; ribonucleoside-diphosphate reductase beta chain: nrdB.
2) dADP => dATP. ATP + dADP <=> ADP + dATP (R01137, EC 2.7.4.6). Catalysed by nucleoside-diphosphate kinase: ndk.
3) New starting compound: GDP => dGDP. dGDP + Thioredoxin disulfide + H2O <=> GDP + Thioredoxin (R02019, EC 1.17.4.1). Catalysed by ribonucleoside-diphosphate reductase alpha chain: nrdA; ribonucleoside-diphosphate reductase beta chain: nrdB.
4) dGDP => dGTP. ATP + dGDP <=> ADP + dGTP (R01857, EC 2.7.4.6). Catalysed by nucleoside-diphosphate kinase: ndk.
5) New starting compound: CDP => dCDP. dCDP + Thioredoxin disulfide + H2O <=> Thioredoxin + CDP (R02024, EC 1.17.4.1). Catalysed by ribonucleoside-diphosphate reductase alpha chain: nrdA; ribonucleoside-diphosphate reductase beta chain: nrdB.
6) dCDP <=> dCTP. ATP + dCDP <=> ADP + dCTP (R02326, EC 2.7.4.6). Catalysed by nucleoside-diphosphate kinase: ndk.
7) New starting compound: UDP => dUDP. Reaction R02018 (nrdA, nrdB), as in step 1 of reaction sequence 1.
8) dUDP <=> dUTP. Reaction R02331 (ndk), as in step 2 of reaction sequence 1.

Reaction sequence 4
1) L-Glutamine => Carbamoyl phosphate. 2 ATP + L-Glutamine + HCO3- + H2O <=> 2 ADP + Orthophosphate + L-Glutamate + Carbamoyl phosphate (R00575, EC 6.3.5.5). Catalysed by carbamoyl-phosphate synthase large subunit: carB (DABAL43B_0991); carbamoyl-phosphate synthase small subunit: carA (DABAL43B_0992).
2) Carbamoyl phosphate => N-Carbamoyl-L-aspartate. Carbamoyl phosphate + L-Aspartate <=> Orthophosphate + N-Carbamoyl-L-aspartate (R01397, EC 2.1.3.2). Catalysed by aspartate carbamoyltransferase catalytic subunit: pyrB (DABAL43B_0624).
3) N-Carbamoyl-L-aspartate <=> (S)-Dihydroorotate. (S)-Dihydroorotate + H2O <=> N-Carbamoyl-L-aspartate (R01993, EC 3.5.2.3). Catalysed by dihydroorotase: pyrX (DABAL43B_0625), pyrC (DABAL43B_2145).
4) (S)-Dihydroorotate <=> Orotate. (S)-Dihydroorotate + Quinone <=> Orotate + Hydroquinone (R01868, EC 1.3.5.2). Catalysed by dihydroorotate dehydrogenase: pyrD (DABAL43B_1739).
5) Orotate + 5-Phospho-alpha-D-ribose 1-diphosphate <=> Orotidine 5'-phosphate. Orotidine 5'-phosphate + Diphosphate <=> Orotate + 5-Phospho-alpha-D-ribose 1-diphosphate (R01870, EC 2.4.2.10). Catalysed by orotate phosphoribosyltransferase: pyrE (DABAL43B_2331).
6) Orotidine 5'-phosphate => UMP. Orotidine 5'-phosphate <=> UMP + CO2 (R00965, EC 4.1.1.23). Catalysed by orotidine-5'-phosphate decarboxylase: pyrF (DABAL43B_1946).

Further reactions
* Uracil => (Z)-3-Ureidoacrylate peracid. Uracil + Reduced FMN + Oxygen <=> (Z)-3-Ureidoacrylate peracid + FMN (R09936, EC 1.14.99.46). Catalysed by flavin reductase: DABAL43B_2714.
* 3-Oxopropanoate => 3-Hydroxypropanoate. 3-Hydroxypropanoate + NADP+ <=> 3-Oxopropanoate + NADPH + H+ (R09289, EC 1.1.1.-). Catalysed by 3-hydroxy acid dehydrogenase / malonic semialdehyde reductase: DABAL43B_2580.
* Uracil => UMP. UMP + Diphosphate <=> Uracil + 5-Phospho-alpha-D-ribose 1-diphosphate (R00966, EC 2.4.2.9). Catalysed by uracil phosphoribosyltransferase: upp (DABAL43B_2579).
* UMP => Uridine. UMP + H2O <=> Uridine + Orthophosphate (R00963, EC 3.1.3.5). Catalysed by 5'-nucleotidase: DABAL43B_2571; 5'/3'-nucleotidase: surE (DABAL43B_0764).
* Uridine <=> Uracil. Uridine + Orthophosphate <=> Uracil + alpha-D-Ribose 1-phosphate (R01876, EC 2.4.2.2). Catalysed by purine/pyrimidine-nucleoside phosphorylase: DABAL43B_0072, DABAL43B_0997.
* dUMP => dUDP. ATP + dUMP <=> ADP + dUDP (R02098, EC 2.7.4.9). Catalysed by dTMP kinase: tmk.
* dUMP => Deoxyuridine. dUMP + H2O <=> Deoxyuridine + Orthophosphate (R02102, EC 3.1.3.5). Catalysed by 5'-nucleotidase: DABAL43B_2571; 5'/3'-nucleotidase: surE.
* dTMP => Thymidine. dTMP + H2O <=> Thymidine + Orthophosphate (R01569, EC 3.1.3.5). Catalysed by 5'-nucleotidase: DABAL43B_2571; 5'/3'-nucleotidase: surE.
* Thymidine <=> Thymine + 2-Deoxy-D-ribose 1-phosphate. Thymidine + Orthophosphate <=> Thymine + 2-Deoxy-D-ribose 1-phosphate (R01570, EC 2.4.2.2). Catalysed by purine/pyrimidine-nucleoside phosphorylase: DABAL43B_0072, DABAL43B_0997.
* dTTP => dTMP. dTTP + H2O <=> dTMP + Diphosphate (R11323, EC 3.6.1.9, 3.6.1.-). Catalysed by nucleoside triphosphate diphosphatase: mazG (DABAL43B_0132); nucleoside triphosphate pyrophosphatase: maf (DABAL43B_0575).
* UTP => UMP. UTP + H2O <=> UMP + Diphosphate (R00662, EC 3.6.1.9, 3.6.1.-). Catalysed by nucleoside triphosphate diphosphatase: mazG; nucleoside triphosphate pyrophosphatase: maf; UTP pyrophosphatase: DABAL43B_2110.
* CTP => CMP. CTP + H2O <=> CMP + Diphosphate (R00515, EC 3.6.1.9, 3.6.1.-). Catalysed by nucleoside triphosphate diphosphatase: mazG; nucleoside triphosphate pyrophosphatase: maf.
* Cytosine <=> Cytidine. Cytidine + Orthophosphate <=> Cytosine + alpha-D-Ribose 1-phosphate (R02296, EC 2.4.2.2). Catalysed by purine/pyrimidine-nucleoside phosphorylase: DABAL43B_0072, DABAL43B_0997.
* CMP => Cytidine. CMP + H2O <=> Cytidine + Orthophosphate (R00511, EC 3.1.3.5). Catalysed by 5'-nucleotidase: DABAL43B_2571; 5'/3'-nucleotidase: surE.
* CMP <=> CDP. ATP + CMP <=> ADP + CDP (R00512, EC 2.7.4.25). Catalysed by CMP/dCMP kinase: cmkA (DABAL43B_1950).
* dCMP => Deoxycytidine. dCMP + H2O <=> Deoxycytidine + Orthophosphate (R01664, EC 3.1.3.5). Catalysed by 5'-nucleotidase: DABAL43B_2571; 5'/3'-nucleotidase: surE.
* dCMP <=> dCDP. ATP + dCMP <=> ADP + dCDP (R01665, EC 2.7.4.25). Catalysed by CMP/dCMP kinase: cmkA.
* 2'-Deoxy-5-hydroxymethylcytidine-5'-diphosphate => 2'-Deoxy-5-hydroxymethylcytidine-5'-triphosphate. 2'-Deoxy-5-hydroxymethylcytidine-5'-diphosphate + ATP <=> 2'-Deoxy-5-hydroxymethylcytidine-5'-triphosphate + ADP (R00139, EC 2.7.4.6). Catalysed by nucleoside-diphosphate kinase: ndk.
* dCTP => dUTP. dCTP + H2O <=> dUTP + Ammonia (R02325, EC 3.5.4.13). Catalysed by dCTP deaminase: dcd (DABAL43B_1877).
* 3'-UMP => Uridine. 3'-UMP + H2O <=> Uridine + Orthophosphate (R01877, EC 3.1.3.6). Catalysed by 5'/3'-nucleotidase: surE.
* 3'-CMP => Cytidine. 3'-CMP + H2O <=> Cytidine + Orthophosphate (R02370, EC 3.1.3.6). Catalysed by 5'/3'-nucleotidase: surE.

Compounds on the reference map, across all species
UDP; DNA; RNA; CMP; CTP; L-Glutamine; UTP; Urea; beta-Alanine; UMP; Uracil; CDP; 5-Phospho-alpha-D-ribose 1-diphosphate; Carbamoyl phosphate; Thymine; Thymidine; 3-Oxopropanoate; dCMP; Orotate; Uridine; (S)-Dihydroorotate; dTDP; dTMP; dUMP; Cytosine; Malonate; 5,6-Dihydrouracil; N-Carbamoyl-L-aspartate; dCTP; dTTP; dUTP; Cytidine; Deoxyuridine; 2-Deoxy-D-ribose 1-phosphate; dCDP; Barbiturate; Deoxycytidine; 3',5'-Cyclic CMP; 3-Hydroxypropanoate; Orotidine 5'-phosphate; Pseudouridine 5'-phosphate; (R)-3-Amino-2-methylpropanoate; dUDP; 3'-UMP; Carbamate; Pseudouridine; Methylmalonate; 2',3'-Cyclic CMP; 2',3'-Cyclic UMP; 5-Methylcytosine; 3-Ureidopropionate; 5-Hydroxymethyldeoxycytidylate; 5-Methylbarbiturate; 3'-CMP; P1,P4-Bis(5'-uridyl) tetraphosphate; 2'-Deoxy-5-hydroxymethylcytidine-5'-diphosphate; 2'-Deoxy-5-hydroxymethylcytidine-5'-triphosphate; 3-Oxo-3-ureidopropanoate; (Z)-3-Ureidoacrylate peracid; (Z)-3-Peroxyaminoacrylate; Aminoacrylate; Ureidoacrylate; 3-Oxo-3-ureidoisobutyrate; (R)-5,6-Dihydrothymine; (R)-3-Ureidoisobutyrate; 3',5'-Cyclic UMP

This pathway is Pyrimidine metabolism - Psychrobacter sp. DAB_AL43B.
KEGG pathway psyc00240
Class: Metabolism > Nucleotide metabolism

Modules complete in this genome
* Pyrimidine ribonucleotide biosynthesis, UMP => UDP/UTP,CDP/CTP (M00052)
* Deoxyribonucleotide biosynthesis, ADP/GDP/CDP/UDP => dATP/dGTP/dCTP/dUTP (M00053)
* Pyrimidine deoxyribonucleotide biosynthesis, UDP => dTTP (M00938)

Related pathways
* Pentose phosphate pathway; Arginine biosynthesis; Alanine, aspartate and glutamate metabolism; Valine, leucine and isoleucine degradation; beta-Alanine metabolism
